MapMan bin: External stimuli response > virus > tobamovirus multiplication
Species: Tarenaya hassleriana
Database: MapMan bin assignment (PLAZA 5.0)
Identifier: 26.11.2
Parent bin: External stimuli response > virus
Child terms with annotated genes: External stimuli response > virus > tobamovirus multiplication > replication host factor (TOM1) (5); External stimuli response > virus > tobamovirus multiplication > replication host factor (TOM2A) (2); External stimuli response > virus > tobamovirus multiplication > replication host factor (TOM2B) (3); External stimuli response > virus > tobamovirus multiplication > small GTPase (ARL8) (4)

External stimuli response > virus > tobamovirus multiplication > replication host factor (TOM1) (5):
THA.LOC104801772 THA.LOC104805123 THA.LOC104812963 THA.LOC104813008 THA.LOC104824099

External stimuli response > virus > tobamovirus multiplication > replication host factor (TOM2A) (2):
THA.LOC104798475, THA.LOC104812751

External stimuli response > virus > tobamovirus multiplication > replication host factor (TOM2B) (3):
THA.LOC104798593, THA.LOC104798477, THA.LOC104822843

External stimuli response > virus > tobamovirus multiplication > small GTPase (ARL8) (4):
- THA.LOC104805625
- THA.LOC104821205
- THA.LOC104823839
- THA.LOC104827644
